Organism: Flavobacterium zepuense. Proteins placed by automatic annotation (unreviewed entries).

Member: enoyl-[acyl-carrier-protein] reductase (NADH) (EC 1.3.1.9); trans-2-enoyl-CoA reductase (NAD(+)) (EC 1.3.1.44). Genes: fabV (FMM05_15525, A0A552UY11)
  a 2,3-saturated acyl-[ACP] + NAD(+) = a (2E)-enoyl-[ACP] + NADH + H(+) [RHEA:10240]
  a 2,3-saturated acyl-CoA + NAD(+) = a (2E)-enoyl-CoA + NADH + H(+) [RHEA:18177]
Member: beta-ketoacyl-[acyl-carrier-protein] synthase III (EC 2.3.1.180). Genes: fabH (FMM05_17995, A0A552UW18), FMM05_09275 (A0A552V2H9), fabH (FMM05_08080, A0A552V443)
  malonyl-[ACP] + acetyl-CoA + H(+) = 3-oxobutanoyl-[ACP] + CO2 + CoA [RHEA:12080]
Member: 3-oxoacyl-[acyl-carrier-protein] reductase (EC 1.1.1.100). Genes: fabG (FMM05_06120, A0A552V5Q1)
  a (3R)-hydroxyacyl-[ACP] + NADP(+) = a 3-oxoacyl-[ACP] + NADPH + H(+) [RHEA:17397]
Member: beta-ketoacyl-[acyl-carrier-protein] synthase I (EC 2.3.1.41); beta-ketoacyl-[acyl-carrier-protein] synthase II (EC 2.3.1.179). Genes: fabF (FMM05_16650, A0A552UWC3), fabF (FMM05_04495, A0A552V849)
  a fatty acyl-[ACP] + malonyl-[ACP] + H(+) = a 3-oxoacyl-[ACP] + holo-[ACP] + CO2 [RHEA:22836]
  (9Z)-hexadecenoyl-[ACP] + malonyl-[ACP] + H(+) = 3-oxo-(11Z)-octadecenoyl-[ACP] + holo-[ACP] + CO2 [RHEA:55040]
Other members. Genes: accB (FMM05_18000, A0A552UVZ7), acpP (FMM05_16645, A0A552UWC9)

Pathway: fatty acid biosynthesis (lipid metabolism) in Flavobacterium zepuense.
